Protein homeostasis > ubiquitin-proteasome system > ubiquitin-fold protein conjugation > Cullin-based ubiquitylation complexes > SKP1-CUL1-FBX (SCF) E3 ubiquitin ligase complexes > F-BOX substrate adaptor activities > substrate adaptor (UFO)
Utricularia gibba, MapMan bin assignment (PLAZA 5.0)

Identifier: 19.2.2.8.1.4.1
Parent bin: Protein homeostasis > ubiquitin-proteasome system > ubiquitin-fold protein conjugation > Cullin-based ubiquitylation complexes > SKP1-CUL1-FBX (SCF) E3 ubiquitin ligase complexes > F-BOX substrate adaptor activities

Genes assigned to this bin (1):
- unitig_37.g12047
